One subsystem of EMBL GEMs Marinobacter subterrani JG233, a genome-scale metabolic model of Marinobacter subterrani JG233: 3 reactions and 1 gene.
The model file names no subsystems; reactions are grouped by the subsystem or pathway that their identifiers have in BiGG, VMH, KEGG or MetaCyc, so a group may be only a fragment of its pathway.

- 2 Fe3+ [extracellular space] + Ubiquinol [cytosol] -> 2 Fe2+ [extracellular space] + 2 H+ [extracellular space] + Ubiquinone [cytosol]. Quinon:iron(III) oxidoreductase, no gene assigned.
- 2 Flavodoxin reduced + H+ + Nicotinamide adenine dinucleotide - reduced + 2 Nicotinamide adenine dinucleotide phosphate <-> 2 Flavodoxin semi oxidized + Nicotinamide adenine dinucleotide + 2 Nicotinamide adenine dinucleotide phosphate - reduced in the cytosol. Flavodoxin : nadp reductase, no gene assigned.
- 3 H+ [cytosol] + Nicotinamide adenine dinucleotide - reduced [cytosol] + Ubiquinone [cytosol] -> Nicotinamide adenine dinucleotide [cytosol] + 2 H+ [extracellular space] + Ubiquinol [cytosol]. NADH dehydrogenase, encoded by WP_048494524.1.

Subsystem: Energy Metabolism